Pathway: O-Antigen nucleotide sugar biosynthesis - Pseudomonas khavaziana
KEGG pathway pkv00541
Organism: Pseudomonas khavaziana (Prokaryotes > Bacteria > other Gammaproteobacteria > Pseudomonas)
Projected from a reference pathway through KEGG orthologs, so not all of it need apply to this organism.
Only part of this genome's gene assignments is listed here.
Class: Metabolism > Glycan biosynthesis and metabolism

[dTDP-L-Rha biosynthesis, Glc-1P => dTDP-L-Rha (module M00793, complete in this genome)]
Step 1: D-Glucose 1-phosphate => dTDP-glucose. dTTP + D-Glucose 1-phosphate <=> Diphosphate + dTDP-glucose (R02328, EC 2.7.7.24). Catalysed by glucose-1-phosphate thymidylyltransferase: rfbA (QYQ93_02375).
Step 2: dTDP-glucose => dTDP-4-oxo-6-deoxy-D-glucose. dTDP-glucose <=> dTDP-4-oxo-6-deoxy-D-glucose + H2O (R06513, EC 4.2.1.46). Catalysed by dTDP-glucose 4,6-dehydratase: rfbB (QYQ93_02380).
Step 3: dTDP-4-oxo-6-deoxy-D-glucose <=> dTDP-4-dehydro-beta-L-rhamnose (R06514, EC 5.1.3.13). Catalysed by dTDP-4-dehydrorhamnose 3,5-epimerase: rfbC (QYQ93_02370).
Step 4: dTDP-4-dehydro-beta-L-rhamnose => dTDP-L-rhamnose. Reaction R02777.

[CMP-KDO biosynthesis, ribulose-5P => CMP-KDO (module M00063, complete in this genome)]
Step 1: D-Ribulose 5-phosphate <=> D-Arabinose 5-phosphate. Reaction R01530.
Step 2: D-Arabinose 5-phosphate => 3-Deoxy-D-manno-octulosonate 8-phosphate. 3-Deoxy-D-manno-octulosonate 8-phosphate + Orthophosphate <=> Phosphoenolpyruvate + D-Arabinose 5-phosphate + H2O (R03254, EC 2.5.1.55). Catalysed by 2-dehydro-3-deoxyphosphooctonate aldolase (KDO 8-P synthase): kdsA (QYQ93_07400).
Step 3: 3-Deoxy-D-manno-octulosonate 8-phosphate => 3-Deoxy-D-manno-octulosonate. Reaction R03350.
Step 4: 3-Deoxy-D-manno-octulosonate => CMP-3-deoxy-D-manno-octulosonate. CTP + 3-Deoxy-D-manno-octulosonate <=> Diphosphate + CMP-3-deoxy-D-manno-octulosonate (R03351, EC 2.7.7.38). Catalysed by 3-deoxy-manno-octulosonate cytidylyltransferase (CMP-KDO synthetase): kdsB (QYQ93_17475).

[ADP-LDmanHep biosynthesis, sedoheptulose-7P => ADP-LDmanHep (module M00064, partly present)]
Step 1: Sedoheptulose 7-phosphate <=> D-glycero-beta-D-manno-Heptose 7-phosphate (R05645, EC 5.3.1.28). Catalysed by D-sedoheptulose 7-phosphate isomerase: QYQ93_05600.
Step 2: D-glycero-beta-D-manno-Heptose 7-phosphate => D-glycero-beta-D-manno-Heptose 1,7-bisphosphate. ATP + D-glycero-beta-D-manno-Heptose 7-phosphate <=> ADP + D-glycero-beta-D-manno-Heptose 1,7-bisphosphate (R05646, EC 2.7.1.167). Catalysed by D-beta-D-heptose 7-phosphate kinase / D-beta-D-heptose 1-phosphate adenosyltransferase: hldE (QYQ93_03290).
Step 3: D-glycero-beta-D-manno-Heptose 1,7-bisphosphate => D-glycero-beta-D-manno-Heptose 1-phosphate. D-glycero-beta-D-manno-Heptose 1,7-bisphosphate + H2O <=> D-glycero-beta-D-manno-Heptose 1-phosphate + Orthophosphate (R05647, EC 3.1.3.82). Catalysed by D-glycero-D-manno-heptose 1,7-bisphosphate phosphatase: gmhB (QYQ93_00975).
Step 4: D-glycero-beta-D-manno-Heptose 1-phosphate => ADP-D-glycero-beta-D-manno-heptose. ATP + D-glycero-beta-D-manno-Heptose 1-phosphate <=> Diphosphate + ADP-D-glycero-beta-D-manno-heptose (R05644, EC 2.7.7.70). Catalysed by D-beta-D-heptose 7-phosphate kinase / D-beta-D-heptose 1-phosphate adenosyltransferase: hldE.
Step 5: ADP-D-glycero-beta-D-manno-heptose => ADP-L-glycero-beta-D-manno-heptose. Reaction R05176.

[GDP-DDmanHep biosynthesis, sedoheptulose-7P => GDP-DDmanHep (module M01028, partly present)]
Step 1: Sedoheptulose 7-phosphate <=> D-glycero-alpha-D-manno-Heptose 7-phosphate (R09769, EC 5.3.1.28). Catalysed by D-sedoheptulose 7-phosphate isomerase: QYQ93_05600.
Step 2: D-glycero-alpha-D-manno-Heptose 7-phosphate => D-glycero-alpha-D-manno-Heptose 1,7-bisphosphate. Reaction R09770.
Step 3: D-glycero-alpha-D-manno-Heptose 1,7-bisphosphate => D-glycero-alpha-D-manno-Heptose 1-phosphate. D-glycero-alpha-D-manno-Heptose 1,7-bisphosphate + H2O <=> D-glycero-alpha-D-manno-Heptose 1-phosphate + Orthophosphate (R09771, EC 3.1.3.83). Catalysed by D-glycero-D-manno-heptose 1,7-bisphosphate phosphatase: gmhB.
Step 4: D-glycero-alpha-D-manno-Heptose 1-phosphate => GDP-D-glycero-alpha-D-manno-heptose. Reaction R09772.

[UDP-GalNAcA biosynthesis, UDP-GlcNAc => UDP-GalNAcA (module M01036, partly present)]
Step 1: UDP-N-acetyl-alpha-D-glucosamine => UDP-N-acetyl-2-amino-2-deoxy-D-glucuronate. UDP-N-acetyl-alpha-D-glucosamine + 2 NAD+ + H2O <=> UDP-N-acetyl-2-amino-2-deoxy-D-glucuronate + 2 NADH + 2 H+ (R00421, EC 1.1.1.136). Catalysed by UDP-N-acetyl-D-glucosamine/UDP-N-acetyl-D-galactosamine dehydrogenase: tviB (QYQ93_09130).
Step 2: UDP-N-acetyl-2-amino-2-deoxy-D-glucuronate <=> UDP-N-acetyl-D-galactosaminuronic acid. Reaction R08706.
Step 3: From the substrate of step 1: UDP-N-acetyl-alpha-D-glucosamine => UDP-N-acetyl-D-galactosamine. Reaction R00418.
Step 4: UDP-N-acetyl-D-galactosamine => UDP-N-acetyl-D-galactosaminuronic acid. UDP-N-acetyl-D-galactosamine + 2 NAD+ + H2O <=> UDP-N-acetyl-D-galactosaminuronic acid + 2 NADH + 2 H+ (R06894, EC 1.1.1.-). Catalysed by UDP-N-acetyl-D-glucosamine/UDP-N-acetyl-D-galactosamine dehydrogenase: tviB.

[Further reactions]
* UDP-L-Ara4FN => Undecaprenyl phosphate alpha-L-Ara4FN. UDP-L-Ara4FN + di-trans,poly-cis-Undecaprenyl phosphate <=> Undecaprenyl phosphate alpha-L-Ara4FN + UDP (R07661, EC 2.4.2.53). Catalysed by undecaprenyl-phosphate 4-deoxy-4-formamido-L-arabinose transferase: arnC (QYQ93_14555).
* Undecaprenyl phosphate alpha-L-Ara4FN => Undecaprenyl phosphate alpha-L-Ara4N. Undecaprenyl phosphate alpha-L-Ara4FN + H2O <=> Undecaprenyl phosphate alpha-L-Ara4N + Formate (R07662, EC 3.5.1.-). Catalysed by undecaprenyl phosphate-alpha-L-ara4FN deformylase: arnD (QYQ93_14545).
* D-Glucose 1-phosphate <=> UDP-glucose. UTP + D-Glucose 1-phosphate <=> Diphosphate + UDP-glucose (R00289, EC 2.7.7.9). Catalysed by UTP--glucose-1-phosphate uridylyltransferase: galU (QYQ93_15065).
* N-Acetyl-alpha-D-glucosamine 1-phosphate => UDP-N-acetyl-alpha-D-glucosamine. UTP + N-Acetyl-alpha-D-glucosamine 1-phosphate <=> Diphosphate + UDP-N-acetyl-alpha-D-glucosamine (R00416, EC 2.7.7.23). Catalysed by bifunctional UDP-N-acetylglucosamine pyrophosphorylase / glucosamine-1-phosphate N-acetyltransferase: glmU (QYQ93_00775).

[Modules complete in this genome]
* CMP-KDO biosynthesis, ribulose-5P => CMP-KDO (M00063)
* dTDP-L-Rha biosynthesis, Glc-1P => dTDP-L-Rha (M00793)
